Tropane, piperidine and pyridine alkaloid biosynthesis in unclassified Oscillibacter (metagenomic species pangenome msp_0861)
Subsystem of Gut microbiome atlas model msp_0861, a genome-scale metabolic model of unclassified Oscillibacter (metagenomic species pangenome msp_0861). It holds 3 reactions.
The model file names no subsystems; reactions are grouped by the subsystem or pathway that their identifiers have in BiGG, VMH, KEGG or MetaCyc, so a group may be only a fragment of its pathway.

1. L-Lysine:NAD+ 6-oxidoreductase (deaminating), EC 1.4.1.18
   NADH + NH3 + H+ + Allysine => H2O + NAD + L-Lysine  (cytosol)

2. L-Lysine:NAD+ 6-oxidoreductase (deaminating), EC 1.4.1.18
   H2O + NAD + L-Lysine <=> NADH + NH3 + H+ + 2-Aminoadipate 6-semialdehyde  (cytosol)

3. 2-Aminoadipate 6-semialdehyde, EC 1.4.1.18
   2-Aminoadipate 6-semialdehyde => H2O + H+ + delta1-Piperideine-6-L-carboxylate  (cytosol)